A KEGG organism pathway
Organism: Aggregatibacter segnis (Prokaryotes > Bacteria > other Gammaproteobacteria > Aggregatibacter)
Genes are placed on KEGG's reference pathway by orthology. The organism may not use every step.

## Genes
- NCTC10977_00362: Probable amino-acid ABC transporter-binding protein HI_1080 precursor [K02424]
- rpoD (NCTC10977_00052): RNA polymerase primary sigma factor [K03086]

This pathway is Flagellar assembly - Aggregatibacter segnis.
KEGG pathway aseg02040
Class: Cellular Processes > Cell motility
